Trehalose biosynthesis in Paracidovorax konjaci

Class: Glycan biosynthesis. Proteins placed by automatic annotation (unreviewed entries).

Member: alpha,alpha-trehalose-phosphate synthase (UDP-forming) (EC 2.4.1.15). Genes: SAMN04489710_106302 (A0A1I1VH37)
  D-glucose 6-phosphate + UDP-alpha-D-glucose = alpha,alpha-trehalose 6-phosphate + UDP + H(+) [RHEA:18889]
Member: trehalose-phosphatase (EC 3.1.3.12). Genes: SAMN04489710_106304 (A0A1I1VNM0)
  alpha,alpha-trehalose 6-phosphate + H2O = alpha,alpha-trehalose + phosphate [RHEA:23420]
Other members. Genes: SAMN04489710_103213 (A0A1I1T920)
